# Lipoic acid metabolism - Thioclava nitratireducens
KEGG pathway thw00785
Organism: Thioclava nitratireducens (Prokaryotes > Bacteria > Alphaproteobacteria > Thioclava)
Genes are placed on KEGG's reference pathway by orthology. The organism may not use every step.
Class: Metabolism > Metabolism of cofactors and vitamins

[Pyruvate oxidation, pyruvate => acetyl-CoA (module M00307, complete in this genome)]
1) Pyruvate + Thiamin diphosphate => 2-(alpha-Hydroxyethyl)thiamine diphosphate. Pyruvate + Thiamin diphosphate <=> 2-(alpha-Hydroxyethyl)thiamine diphosphate + CO2 (R00014, EC 1.2.4.1). Catalysed by pyruvate dehydrogenase E1 component subunit alpha: BMG03_12065; pyruvate dehydrogenase E1 component subunit beta: BMG03_12070.
2) 2-(alpha-Hydroxyethyl)thiamine diphosphate + Enzyme N6-(lipoyl)lysine <=> [Dihydrolipoyllysine-residue acetyltransferase] S-acetyldihydrolipoyllysine + Thiamin diphosphate (R03270, EC 1.2.4.1). Catalysed by pyruvate dehydrogenase E1 component subunit alpha: BMG03_12065; pyruvate dehydrogenase E1 component subunit beta: BMG03_12070.
3) [Dihydrolipoyllysine-residue acetyltransferase] S-acetyldihydrolipoyllysine => Acetyl-CoA + Enzyme N6-(dihydrolipoyl)lysine. Acetyl-CoA + Enzyme N6-(dihydrolipoyl)lysine <=> CoA + [Dihydrolipoyllysine-residue acetyltransferase] S-acetyldihydrolipoyllysine (R02569, EC 2.3.1.12). Catalysed by pyruvate dehydrogenase E2 component (dihydrolipoyllysine-residue acetyltransferase): BMG03_09515, BMG03_12075.
* Alternative to steps 1-3: Pyruvate => Acetyl-CoA. Pyruvate + CoA + NAD+ <=> Acetyl-CoA + CO2 + NADH + H+ (R00209, EC 1.2.1.104). Catalysed by pyruvate dehydrogenase E1 component subunit alpha: BMG03_12065; pyruvate dehydrogenase E1 component subunit beta: BMG03_12070; dihydrolipoyl dehydrogenase: BMG03_06615, BMG03_07570, BMG03_08915; pyruvate dehydrogenase E2 component (dihydrolipoyllysine-residue acetyltransferase): BMG03_09515, BMG03_12075.
4) Enzyme N6-(dihydrolipoyl)lysine <=> Enzyme N6-(lipoyl)lysine. Enzyme N6-(dihydrolipoyl)lysine + NAD+ <=> Enzyme N6-(lipoyl)lysine + NADH + H+ (R07618, EC 1.8.1.4). Catalysed by dihydrolipoyl dehydrogenase: BMG03_06615, BMG03_07570, BMG03_08915.

[Lipoic acid biosynthesis, plants and bacteria, octanoyl-ACP => dihydrolipoyl-E2/H (module M00881, complete in this genome)]
1) Octanoyl-[acp] => [Lipoyl-carrier protein E2]-N6-octanoyl-L-lysine. Octanoyl-[acp] + Lipoyl-carrier protein E2 <=> [Lipoyl-carrier protein E2]-N6-octanoyl-L-lysine + Acyl-carrier protein (R12427, EC 2.3.1.181). Catalysed by lipoyl(octanoyl) transferase: BMG03_06395.
2) [Lipoyl-carrier protein E2]-N6-octanoyl-L-lysine => Enzyme N6-(dihydrolipoyl)lysine. [Lipoyl-carrier protein E2]-N6-octanoyl-L-lysine + [Fe-S] cluster scaffold protein carrying a [4Fe-4S]2+ cluster + 2 S-Adenosyl-L-methionine + 2 Reduced [2Fe-2S] ferredoxin + 8 H+ <=> Enzyme N6-(dihydrolipoyl)lysine + [Fe-S] cluster scaffold protein + 2 Hydrogen sulfide + 4 Fe2+ + 2 L-Methionine + 2 5'-Deoxyadenosine + 2 Oxidized [2Fe-2S] ferredoxin (R12423, EC 2.8.1.8). Catalysed by lipoyl synthase: BMG03_09135.
3) From the substrate of step 1: Octanoyl-[acp] => [Glycine cleavage system H]-N6-octanoyl-L-lysine. Octanoyl-[acp] + Glycine cleavage system H <=> [Glycine cleavage system H]-N6-octanoyl-L-lysine + Acyl-carrier protein (R12428, EC 2.3.1.181). Catalysed by lipoyl(octanoyl) transferase: BMG03_06395.
4) [Glycine cleavage system H]-N6-octanoyl-L-lysine => Dihydrolipoylprotein. [Glycine cleavage system H]-N6-octanoyl-L-lysine + [Fe-S] cluster scaffold protein carrying a [4Fe-4S]2+ cluster + 2 S-Adenosyl-L-methionine + 2 Reduced [2Fe-2S] ferredoxin + 8 H+ <=> Dihydrolipoylprotein + [Fe-S] cluster scaffold protein + 2 Hydrogen sulfide + 4 Fe2+ + 2 L-Methionine + 2 5'-Deoxyadenosine + 2 Oxidized [2Fe-2S] ferredoxin (R12424, EC 2.8.1.8). Catalysed by lipoyl synthase: BMG03_09135.

[Glycine cleavage system (module M00621, complete in this genome)]
1) Glycine + Lipoylprotein <=> [Protein]-S8-aminomethyldihydrolipoyllysine + CO2 (R03425, EC 1.4.4.2). Catalysed by glycine cleavage system P protein (glycine dehydrogenase): BMG03_06955.
2) [Protein]-S8-aminomethyldihydrolipoyllysine + Tetrahydrofolate <=> Dihydrolipoylprotein + 5,10-Methylenetetrahydrofolate + Ammonia (R04125, EC 2.1.2.10). Catalysed by glycine cleavage system T protein (aminomethyltransferase): gcvT (BMG03_06945).
3) Dihydrolipoylprotein <=> Lipoylprotein. Dihydrolipoylprotein + NAD+ <=> Lipoylprotein + NADH + H+ (R03815, EC 1.8.1.4). Catalysed by dihydrolipoyl dehydrogenase: BMG03_06615, BMG03_07570, BMG03_08915.
4) From the substrate of step 2: Glycine + Tetrahydrofolate => Ammonia + 5,10-Methylenetetrahydrofolate. Glycine + Tetrahydrofolate + NAD+ <=> 5,10-Methylenetetrahydrofolate + Ammonia + CO2 + NADH + H+ (R01221, EC 1.4.1.27). Catalysed by glycine cleavage system P protein (glycine dehydrogenase): BMG03_06955; dihydrolipoyl dehydrogenase: BMG03_06615, BMG03_07570, BMG03_08915; glycine cleavage system T protein (aminomethyltransferase): gcvT; glycine cleavage system H protein: BMG03_06950.

[Further reactions]
* 2-Oxoglutarate + Thiamin diphosphate => 3-Carboxy-1-hydroxypropyl-ThPP. 2-Oxoglutarate + Thiamin diphosphate <=> 3-Carboxy-1-hydroxypropyl-ThPP + CO2 (R00621, EC 1.2.4.2). Catalysed by 2-oxoglutarate dehydrogenase E1 component: BMG03_06630.
* 3-Carboxy-1-hydroxypropyl-ThPP + Enzyme N6-(lipoyl)lysine <=> [Dihydrolipoyllysine-residue succinyltransferase] S-succinyldihydrolipoyllysine + Thiamin diphosphate (R03316, EC 1.2.4.2). Catalysed by 2-oxoglutarate dehydrogenase E1 component: BMG03_06630.
* Links Thiamin diphosphate + 3-Methyl-2-oxobutanoic acid and 2-Methyl-1-hydroxypropyl-ThPP. 3-Methyl-2-oxobutanoic acid + Thiamin diphosphate <=> 2-Methyl-1-hydroxypropyl-ThPP + CO2 (R07599, EC 1.2.4.4). Catalysed by 2-oxoisovalerate dehydrogenase E1 component: BMG03_09510.
* Links 2-Methyl-1-hydroxypropyl-ThPP + Enzyme N6-(lipoyl)lysine and Thiamin diphosphate + [Dihydrolipoyllysine-residue (2-methylpropanoyl)transferase] S-(2-methylpropanoyl)dihydrolipoyllysine. 2-Methyl-1-hydroxypropyl-ThPP + Enzyme N6-(lipoyl)lysine <=> [Dihydrolipoyllysine-residue (2-methylpropanoyl)transferase] S-(2-methylpropanoyl)dihydrolipoyllysine + Thiamin diphosphate (R07600, EC 1.2.4.4). Catalysed by 2-oxoisovalerate dehydrogenase E1 component: BMG03_09510.
* Links Thiamin diphosphate + 4-Methyl-2-oxopentanoate and 3-Methyl-1-hydroxybutyl-ThPP. 4-Methyl-2-oxopentanoate + Thiamin diphosphate <=> 3-Methyl-1-hydroxybutyl-ThPP + CO2 (R07601, EC 1.2.4.4). Catalysed by 2-oxoisovalerate dehydrogenase E1 component: BMG03_09510.
* Links 3-Methyl-1-hydroxybutyl-ThPP + Enzyme N6-(lipoyl)lysine and Thiamin diphosphate + [Dihydrolipoyllysine-residue (2-methylpropanoyl)transferase] S-(3-methylbutanoyl)dihydrolipoyllysine. 3-Methyl-1-hydroxybutyl-ThPP + Enzyme N6-(lipoyl)lysine <=> [Dihydrolipoyllysine-residue (2-methylpropanoyl)transferase] S-(3-methylbutanoyl)dihydrolipoyllysine + Thiamin diphosphate (R07602, EC 1.2.4.4). Catalysed by 2-oxoisovalerate dehydrogenase E1 component: BMG03_09510.
* Links Thiamin diphosphate + (S)-3-Methyl-2-oxopentanoic acid and 2-Methyl-1-hydroxybutyl-ThPP. (S)-3-Methyl-2-oxopentanoic acid + Thiamin diphosphate <=> 2-Methyl-1-hydroxybutyl-ThPP + CO2 (R07603, EC 1.2.4.4). Catalysed by 2-oxoisovalerate dehydrogenase E1 component: BMG03_09510.
* Links 2-Methyl-1-hydroxybutyl-ThPP + Enzyme N6-(lipoyl)lysine and Thiamin diphosphate + [Dihydrolipoyllysine-residue (2-methylpropanoyl)transferase] S-(2-methylbutanoyl)dihydrolipoyllysine. 2-Methyl-1-hydroxybutyl-ThPP + Enzyme N6-(lipoyl)lysine <=> [Dihydrolipoyllysine-residue (2-methylpropanoyl)transferase] S-(2-methylbutanoyl)dihydrolipoyllysine + Thiamin diphosphate (R07604, EC 1.2.4.4). Catalysed by 2-oxoisovalerate dehydrogenase E1 component: BMG03_09510.
* [Dihydrolipoyllysine-residue succinyltransferase] S-glutaryldihydrolipoyllysine => Enzyme N6-(dihydrolipoyl)lysine + Glutaryl-CoA. Glutaryl-CoA + Enzyme N6-(dihydrolipoyl)lysine <=> CoA + [Dihydrolipoyllysine-residue succinyltransferase] S-glutaryldihydrolipoyllysine (R02571, EC 2.3.1.61). Catalysed by 2-oxoglutarate dehydrogenase E2 component (dihydrolipoamide succinyltransferase): BMG03_06625.
* [Dihydrolipoyllysine-residue succinyltransferase] S-succinyldihydrolipoyllysine => Succinyl-CoA + Enzyme N6-(dihydrolipoyl)lysine. Succinyl-CoA + Enzyme N6-(dihydrolipoyl)lysine <=> CoA + [Dihydrolipoyllysine-residue succinyltransferase] S-succinyldihydrolipoyllysine (R02570, EC 2.3.1.61). Catalysed by 2-oxoglutarate dehydrogenase E2 component (dihydrolipoamide succinyltransferase): BMG03_06625.

[Modules complete in this genome]
* Glycine cleavage system (M00621)
* Pyruvate oxidation, pyruvate => acetyl-CoA (M00307)
* Lipoic acid biosynthesis, plants and bacteria, octanoyl-ACP => dihydrolipoyl-E2/H (M00881)
